Nitrogen metabolism in Lelliottia amnigena
Subsystem of Lelliottia_amnigena_S37_bc37_testmultiplegenomes (TheMEMOLab/SalmonMicrobialGenomeAtlas_SMGA), a genome-scale metabolic model of Lelliottia amnigena. It holds 3 reactions and 5 genes.

- H2O + NAD+ + Ammonium <=> 2 H+ + Hydroxylamine + NADH in the cytosol. NADH:hydroxylamine oxidoreductase, encoded by Lelliottia_amnigena_S37_bc37__testmultiplegenomes.RAST.CDS.6498 or Lelliottia_amnigena_S37_bc37__testmultiplegenomes.RAST.CDS.6499.
- NADH + 2 Nitric oxide + 2 O2 => H+ + NAD+ + 2 Nitrate in the cytosol. nitric oxide dioxygenase (EC 1.14.12.17), encoded by Lelliottia_amnigena_S37_bc37__testmultiplegenomes.RAST.CDS.5339 or Lelliottia_amnigena_S37_bc37__testmultiplegenomes.RAST.CDS.5340 or Lelliottia_amnigena_S37_bc37__testmultiplegenomes.RAST.CDS.5341.
- NADPH + 2 Nitric oxide + 2 O2 => H+ + NADP+ + 2 Nitrate in the cytosol. nitric oxide dioxygenase (EC 1.14.12.17), encoded by Lelliottia_amnigena_S37_bc37__testmultiplegenomes.RAST.CDS.5340 or Lelliottia_amnigena_S37_bc37__testmultiplegenomes.RAST.CDS.5339 or Lelliottia_amnigena_S37_bc37__testmultiplegenomes.RAST.CDS.5341.